Path2Models BMID000000140508: Toluene degradation
Organism: Methylobacterium extorquens (strain ATCC 14718 / DSM 1338 / AM1)
5 reactions and 4 genes.
The model assigns no subsystems; reactions are grouped by the KEGG pathway of their KEGG reaction, so a group may be only a fragment of its pathway. Arrows are two-way because the pipeline did not curate directions.

reaction | equation | compartment | EC | gene rule | PMID
MNXR58015_i: dienelactone hydrolase | H2O + 3-Chloro-2-methyldienelactone <-> H(+) + 3-chloro-2-methyl-maleylacetate | intracellular | 3.1.1.45 | Mex_1p1735 | -
MNXR10797_i: dienelactone hydrolase | H2O + 2-chloro-5-methyl-dienelactone <-> H(+) + 2-chloro-5-methyl-maleylacetate | intracellular | 3.1.1.-, 3.1.1.45 | Mex_1p1735 | -
MNXR15357_i: Toluene,NADPH:oxogen oxidoreductase (3-hydroxylating) | H2O + 3-phenylphenol + NADP(+) <-> H(+) + dioxygen + NADPH + toluene | intracellular | 1.14.13.- | Mex_1p5219 | -
MNXR7592_i: toluene,NADH:oxygen oxidoreductase (1,2-hydroxylating) | H(+) + NADH(2-) + dioxygen + toluene <-> toluene-cis-1,2-dihydrodiol + NAD(+) | intracellular | 1.14.12.11 | Mex_1p0755 | -
MNXR16220_i: R05599 | H2O + (E)-2-benzylidenesuccinyl-CoA(5-) <-> 2-carboxymethyl-3-hydroxyphenylpropionyl-CoA | intracellular | 4.2.1.- | MetaCyc_GBY6_5976_MONOMER | -

Genes: Mex_1p0755, Mex_1p1735, Mex_1p5219, MetaCyc_GBY6_5976_MONOMER